A KEGG organism pathway
Organism: Kocuria flava (Prokaryotes > Bacteria > Actinomycetota > Kocuria)
Genes are placed on KEGG's reference pathway by orthology. The organism may not use every step.

[Interactions and regulation (reference wiring, genes placed by orthology)]
- Orthophosphate is linked to AS188_16020 [phoR] (relation type not given).
- AS188_00065 [narL] induces expression of AS188_03200 [narG]/AS188_05640 [narG], narY, AS188_03190 [narJ]/AS188_05650 [narJ] and AS188_03185 [narI]/AS188_05655 [narI].
- Orthophosphate is linked to AS188_06340 [senX3] (relation type not given).
- AS188_06340 [senX3] activates AS188_06345 [regX3] by phosphorylation.
- AS188_06345 [regX3] induces expression of AS188_06130 [pstS]/AS188_06175 [pstS] and AS188_06340 [senX3].
- AS188_13095 [mtrA] induces expression of AS188_02860 [dnaA].

[Genes]
- AS188_16020: hypothetical protein [K07636; EC 2.7.13.3]
- AS188_02500: alkaline phosphatase [K01113; EC 3.1.3.1]
- AS188_10525: alkaline phosphatase [K01113; EC 3.1.3.1]
- AS188_06340: histidine kinase [K07768; EC 2.7.13.3]
- AS188_06345: XRE family transcriptional regulator [K07776]
- AS188_06130: phosphate ABC transporter substrate-binding protein [K02040]
- AS188_06175: phosphate ABC transporter substrate-binding protein [K02040]
- AS188_04950: 5-hydroxyisourate hydrolase [K07127; EC 3.5.2.17]
- AS188_02355: tripartite tricarboxylate transporter TctA [K07793]
- AS188_02350: Tricarboxylate transport protein TctB [K07794]
- AS188_15730: hypothetical protein [K07794]
- AS188_02345: tricarboxylic transporter [K07795]
- AS188_15735: hypothetical protein [K07795]
- AS188_09685: cytochrome oxidase assembly protein [K02259; EC 1.17.99.9]
- AS188_13125: hypothetical protein [K08372; EC 3.4.21.-]
- AS188_13095: two-component system response regulator [K07670]
- AS188_02860: chromosomal replication initiation protein [K02313]
- AS188_08755: hypothetical protein [K07260; EC 3.4.17.14]
- AS188_10540: hypothetical protein [K07260; EC 3.4.17.14]
- AS188_13870: hypothetical protein [K07260; EC 3.4.17.14]
- AS188_04715: hypothetical protein [K09813]
- AS188_04455: citrate lyase [K01644; EC 4.1.3.34]
- AS188_14530: aldolase [K01644; EC 4.1.3.34]
- AS188_15645: aldolase [K01644; EC 4.1.3.34]
- AS188_02585: malate dehydrogenase [K00027; EC 1.1.1.38]
- AS188_04925: malate dehydrogenase [K00027; EC 1.1.1.38]
- AS188_00065: two-component response regulator [K07684]
- AS188_03200: nitrate reductase [K00370; EC 1.7.5.1, 1.7.99.-]
- AS188_05640: nitrate reductase [K00370; EC 1.7.5.1, 1.7.99.-]
- narY (AS188_03195): nitrate reductase [K00371; EC 1.7.5.1, 1.7.99.-]
- narY (AS188_05645): nitrate reductase [K00371; EC 1.7.5.1, 1.7.99.-]
- AS188_03185: nitrate reductase [K00374; EC 1.7.5.1, 1.7.99.-]
- AS188_05655: nitrate reductase [K00374; EC 1.7.5.1, 1.7.99.-]
- AS188_03190: nitrate reductase [K00373]
- AS188_05650: nitrate reductase [K00373]
- AS188_12965: hypothetical protein [K02651]
- AS188_14930: pilus assembly protein [K02651]
- AS188_14915: hypothetical protein [K02279]
- AS188_14910: pilus assembly protein CpaE [K02282]
- AS188_12980: pilus assembly protein CpaF [K02283; EC 7.4.2.8]
- AS188_14745: secretion system protein E [K02283; EC 7.4.2.8]
- AS188_14905: pilus assembly protein CpaF [K02283; EC 7.4.2.8]
- AS188_12975: type II secretion system protein F [K12510]
- AS188_14740: hypothetical protein [K12510]
- AS188_14900: type II secretion system protein F [K12510]
- AS188_12970: pilus assembly protein TadB [K12511]
- AS188_14735: type II secretion system protein [K12511]
- AS188_14890: secretion system protein [K12511]
- AS188_12275: transcriptional regulator [K04751]
- AS188_09075: glutamine synthetase [K01915; EC 6.3.1.2]
- AS188_09085: glutamine synthetase [K01915; EC 6.3.1.2]
- AS188_00800: acetyl-CoA acetyltransferase [K00626; EC 2.3.1.9]
- AS188_04280: acetyl-CoA acetyltransferase [K00626; EC 2.3.1.9]
- AS188_08065: acetyl-CoA acetyltransferase [K00626; EC 2.3.1.9]
- AS188_08795: C4-dicarboxylate transporter [K11103]
- AS188_14790: Crp/Fnr family transcriptional regulator [K10914]
- AS188_06165: glutaminase [K01425; EC 3.5.1.2]
- AS188_07375: hypothetical protein [K25307; EC 3.1.3.48]
- AS188_07760: UDP-N-acetyl glucosamine 2-epimerase [K01791; EC 5.1.3.14]

This pathway is Two-component system - Kocuria flava.
KEGG pathway kfv02020
Class: Environmental Information Processing > Signal transduction

Two-component signal transduction systems enable bacteria to sense, respond, and adapt to changes in their environment or in their intracellular state. Each two-component system consists of a sensor protein-histidine kinase (HK) and a response regulator (RR). In the prototypical two-component pathway, the sensor HK phosphorylates its own conserved His residue in response to a signal(s) in the environment. Subsequently, the phosphoryl group of HK is transferred onto a specific Asp residue on the RR. The activated RR can then effect changes in cellular physiology, often by regulating gene expression. Two-component pathways thus often enable cells to sense and respond to stimuli by inducing changes in transcription.
